Complex: Predicted complex DTNA-DTNB-SNTA1-SNTB1
Organism: Homo sapiens
Complex Portal accession: CPX-23359

Components:
- DTNB (Dystrobrevin beta, UniProt O60941)
- SNTA1 (Alpha-1-syntrophin, UniProt Q13424)
- SNTB1 (Beta-1-syntrophin, UniProt Q13884)
- DTNA (Dystrobrevin alpha, UniProt Q9Y4J8)

hu.MAP: huMAP3_05100.1
Evidence: machine learning method evidence used in automatic assertion (ECO:0008004)